MapMan bin: Cell wall organisation > cellulose > cellulose synthase complex (CSC) > microtubule-dependent CSC insertion > regulatory protein (CSI)
Species: Solanum tuberosum
Database: MapMan bin assignment (PLAZA 5.0)
Identifier: 21.1.1.4.2
Parent bin: Cell wall organisation > cellulose > cellulose synthase complex (CSC) > microtubule-dependent CSC insertion

Genes assigned to this bin (1):
- LOC102578865 (uncharacterized LOC102578865)
